UMP biosynthesis via salvage pathway in Xanthomonas pisi

Class: Pyrimidine metabolism. Proteins placed by automatic annotation (unreviewed entries).

Sub-pathway: UMP from uracil
Step 1 of 1: uracil phosphoribosyltransferase (EC 2.4.2.9). Genes: upp (XpiCFBP4643_21725, A0A2S7CT50)
  UMP + diphosphate = 5-phospho-alpha-D-ribose 1-diphosphate + uracil [RHEA:13017]
